# evm_27.TU.AmTr_v1.0_scaffold00024.47 targets (part 6 of 15)

Organism: Amborella trichopoda
Source: PlantRegMap
Method: promoter scan with the factor's binding motif, no further support

Genes with the motif in their promoter, continued:
evm_27.TU.AmTr_v1.0_scaffold00025.58, evm_27.TU.AmTr_v1.0_scaffold00025.60, evm_27.TU.AmTr_v1.0_scaffold00025.61, evm_27.TU.AmTr_v1.0_scaffold00025.65, evm_27.TU.AmTr_v1.0_scaffold00025.66, evm_27.TU.AmTr_v1.0_scaffold00025.67, evm_27.TU.AmTr_v1.0_scaffold00025.68, evm_27.TU.AmTr_v1.0_scaffold00025.70, evm_27.TU.AmTr_v1.0_scaffold00025.73, evm_27.TU.AmTr_v1.0_scaffold00025.75, evm_27.TU.AmTr_v1.0_scaffold00025.76, evm_27.TU.AmTr_v1.0_scaffold00025.78, evm_27.TU.AmTr_v1.0_scaffold00025.79, evm_27.TU.AmTr_v1.0_scaffold00025.8, evm_27.TU.AmTr_v1.0_scaffold00025.80, evm_27.TU.AmTr_v1.0_scaffold00025.83, evm_27.TU.AmTr_v1.0_scaffold00025.84, evm_27.TU.AmTr_v1.0_scaffold00025.88, evm_27.TU.AmTr_v1.0_scaffold00025.89, evm_27.TU.AmTr_v1.0_scaffold00025.91, evm_27.TU.AmTr_v1.0_scaffold00025.93, evm_27.TU.AmTr_v1.0_scaffold00025.95, evm_27.TU.AmTr_v1.0_scaffold00026.1, evm_27.TU.AmTr_v1.0_scaffold00026.100, evm_27.TU.AmTr_v1.0_scaffold00026.101,
evm_27.TU.AmTr_v1.0_scaffold00026.102, evm_27.TU.AmTr_v1.0_scaffold00026.104, evm_27.TU.AmTr_v1.0_scaffold00026.108, evm_27.TU.AmTr_v1.0_scaffold00026.11, evm_27.TU.AmTr_v1.0_scaffold00026.110, evm_27.TU.AmTr_v1.0_scaffold00026.112, evm_27.TU.AmTr_v1.0_scaffold00026.114, evm_27.TU.AmTr_v1.0_scaffold00026.116, evm_27.TU.AmTr_v1.0_scaffold00026.117, evm_27.TU.AmTr_v1.0_scaffold00026.120, evm_27.TU.AmTr_v1.0_scaffold00026.121, evm_27.TU.AmTr_v1.0_scaffold00026.122, evm_27.TU.AmTr_v1.0_scaffold00026.123, evm_27.TU.AmTr_v1.0_scaffold00026.124, evm_27.TU.AmTr_v1.0_scaffold00026.127, evm_27.TU.AmTr_v1.0_scaffold00026.133, evm_27.TU.AmTr_v1.0_scaffold00026.134, evm_27.TU.AmTr_v1.0_scaffold00026.135, evm_27.TU.AmTr_v1.0_scaffold00026.136, evm_27.TU.AmTr_v1.0_scaffold00026.137, evm_27.TU.AmTr_v1.0_scaffold00026.14, evm_27.TU.AmTr_v1.0_scaffold00026.15, evm_27.TU.AmTr_v1.0_scaffold00026.18, evm_27.TU.AmTr_v1.0_scaffold00026.21, evm_27.TU.AmTr_v1.0_scaffold00026.22,
evm_27.TU.AmTr_v1.0_scaffold00026.23, evm_27.TU.AmTr_v1.0_scaffold00026.24, evm_27.TU.AmTr_v1.0_scaffold00026.25, evm_27.TU.AmTr_v1.0_scaffold00026.27, evm_27.TU.AmTr_v1.0_scaffold00026.29, evm_27.TU.AmTr_v1.0_scaffold00026.3, evm_27.TU.AmTr_v1.0_scaffold00026.32, evm_27.TU.AmTr_v1.0_scaffold00026.33, evm_27.TU.AmTr_v1.0_scaffold00026.37, evm_27.TU.AmTr_v1.0_scaffold00026.39, evm_27.TU.AmTr_v1.0_scaffold00026.43, evm_27.TU.AmTr_v1.0_scaffold00026.45, evm_27.TU.AmTr_v1.0_scaffold00026.52, evm_27.TU.AmTr_v1.0_scaffold00026.53, evm_27.TU.AmTr_v1.0_scaffold00026.54, evm_27.TU.AmTr_v1.0_scaffold00026.67, evm_27.TU.AmTr_v1.0_scaffold00026.7, evm_27.TU.AmTr_v1.0_scaffold00026.70, evm_27.TU.AmTr_v1.0_scaffold00026.71, evm_27.TU.AmTr_v1.0_scaffold00026.72, evm_27.TU.AmTr_v1.0_scaffold00026.75, evm_27.TU.AmTr_v1.0_scaffold00026.77, evm_27.TU.AmTr_v1.0_scaffold00026.79, evm_27.TU.AmTr_v1.0_scaffold00026.80, evm_27.TU.AmTr_v1.0_scaffold00026.81,
evm_27.TU.AmTr_v1.0_scaffold00026.86, evm_27.TU.AmTr_v1.0_scaffold00026.89, evm_27.TU.AmTr_v1.0_scaffold00026.90, evm_27.TU.AmTr_v1.0_scaffold00026.95, evm_27.TU.AmTr_v1.0_scaffold00026.96, evm_27.TU.AmTr_v1.0_scaffold00027.10, evm_27.TU.AmTr_v1.0_scaffold00027.100, evm_27.TU.AmTr_v1.0_scaffold00027.103, evm_27.TU.AmTr_v1.0_scaffold00027.108, evm_27.TU.AmTr_v1.0_scaffold00027.109, evm_27.TU.AmTr_v1.0_scaffold00027.111, evm_27.TU.AmTr_v1.0_scaffold00027.119, evm_27.TU.AmTr_v1.0_scaffold00027.127, evm_27.TU.AmTr_v1.0_scaffold00027.128, evm_27.TU.AmTr_v1.0_scaffold00027.13, evm_27.TU.AmTr_v1.0_scaffold00027.130, evm_27.TU.AmTr_v1.0_scaffold00027.134, evm_27.TU.AmTr_v1.0_scaffold00027.138, evm_27.TU.AmTr_v1.0_scaffold00027.141, evm_27.TU.AmTr_v1.0_scaffold00027.142, evm_27.TU.AmTr_v1.0_scaffold00027.144, evm_27.TU.AmTr_v1.0_scaffold00027.147, evm_27.TU.AmTr_v1.0_scaffold00027.148, evm_27.TU.AmTr_v1.0_scaffold00027.15, evm_27.TU.AmTr_v1.0_scaffold00027.152,
evm_27.TU.AmTr_v1.0_scaffold00027.155, evm_27.TU.AmTr_v1.0_scaffold00027.16, evm_27.TU.AmTr_v1.0_scaffold00027.160, evm_27.TU.AmTr_v1.0_scaffold00027.162, evm_27.TU.AmTr_v1.0_scaffold00027.17, evm_27.TU.AmTr_v1.0_scaffold00027.18, evm_27.TU.AmTr_v1.0_scaffold00027.19, evm_27.TU.AmTr_v1.0_scaffold00027.2, evm_27.TU.AmTr_v1.0_scaffold00027.21, evm_27.TU.AmTr_v1.0_scaffold00027.23, evm_27.TU.AmTr_v1.0_scaffold00027.25, evm_27.TU.AmTr_v1.0_scaffold00027.30, evm_27.TU.AmTr_v1.0_scaffold00027.34, evm_27.TU.AmTr_v1.0_scaffold00027.37, evm_27.TU.AmTr_v1.0_scaffold00027.4, evm_27.TU.AmTr_v1.0_scaffold00027.40, evm_27.TU.AmTr_v1.0_scaffold00027.42, evm_27.TU.AmTr_v1.0_scaffold00027.43, evm_27.TU.AmTr_v1.0_scaffold00027.44, evm_27.TU.AmTr_v1.0_scaffold00027.46, evm_27.TU.AmTr_v1.0_scaffold00027.47, evm_27.TU.AmTr_v1.0_scaffold00027.49, evm_27.TU.AmTr_v1.0_scaffold00027.5, evm_27.TU.AmTr_v1.0_scaffold00027.53, evm_27.TU.AmTr_v1.0_scaffold00027.58,
evm_27.TU.AmTr_v1.0_scaffold00027.59, evm_27.TU.AmTr_v1.0_scaffold00027.6, evm_27.TU.AmTr_v1.0_scaffold00027.61, evm_27.TU.AmTr_v1.0_scaffold00027.66, evm_27.TU.AmTr_v1.0_scaffold00027.72, evm_27.TU.AmTr_v1.0_scaffold00027.8, evm_27.TU.AmTr_v1.0_scaffold00027.81, evm_27.TU.AmTr_v1.0_scaffold00027.82, evm_27.TU.AmTr_v1.0_scaffold00027.84, evm_27.TU.AmTr_v1.0_scaffold00027.86, evm_27.TU.AmTr_v1.0_scaffold00027.89, evm_27.TU.AmTr_v1.0_scaffold00027.9, evm_27.TU.AmTr_v1.0_scaffold00027.92, evm_27.TU.AmTr_v1.0_scaffold00027.94, evm_27.TU.AmTr_v1.0_scaffold00027.98, evm_27.TU.AmTr_v1.0_scaffold00028.1, evm_27.TU.AmTr_v1.0_scaffold00028.10, evm_27.TU.AmTr_v1.0_scaffold00028.100, evm_27.TU.AmTr_v1.0_scaffold00028.101, evm_27.TU.AmTr_v1.0_scaffold00028.102, evm_27.TU.AmTr_v1.0_scaffold00028.104, evm_27.TU.AmTr_v1.0_scaffold00028.106, evm_27.TU.AmTr_v1.0_scaffold00028.109, evm_27.TU.AmTr_v1.0_scaffold00028.110, evm_27.TU.AmTr_v1.0_scaffold00028.111,
evm_27.TU.AmTr_v1.0_scaffold00028.112, evm_27.TU.AmTr_v1.0_scaffold00028.113, evm_27.TU.AmTr_v1.0_scaffold00028.114, evm_27.TU.AmTr_v1.0_scaffold00028.117, evm_27.TU.AmTr_v1.0_scaffold00028.121, evm_27.TU.AmTr_v1.0_scaffold00028.125, evm_27.TU.AmTr_v1.0_scaffold00028.129, evm_27.TU.AmTr_v1.0_scaffold00028.13, evm_27.TU.AmTr_v1.0_scaffold00028.131, evm_27.TU.AmTr_v1.0_scaffold00028.132, evm_27.TU.AmTr_v1.0_scaffold00028.135, evm_27.TU.AmTr_v1.0_scaffold00028.138, evm_27.TU.AmTr_v1.0_scaffold00028.142, evm_27.TU.AmTr_v1.0_scaffold00028.143, evm_27.TU.AmTr_v1.0_scaffold00028.144, evm_27.TU.AmTr_v1.0_scaffold00028.17, evm_27.TU.AmTr_v1.0_scaffold00028.19, evm_27.TU.AmTr_v1.0_scaffold00028.2, evm_27.TU.AmTr_v1.0_scaffold00028.20, evm_27.TU.AmTr_v1.0_scaffold00028.21, evm_27.TU.AmTr_v1.0_scaffold00028.22, evm_27.TU.AmTr_v1.0_scaffold00028.23, evm_27.TU.AmTr_v1.0_scaffold00028.24, evm_27.TU.AmTr_v1.0_scaffold00028.27, evm_27.TU.AmTr_v1.0_scaffold00028.3,
evm_27.TU.AmTr_v1.0_scaffold00028.35, evm_27.TU.AmTr_v1.0_scaffold00028.4, evm_27.TU.AmTr_v1.0_scaffold00028.45, evm_27.TU.AmTr_v1.0_scaffold00028.46, evm_27.TU.AmTr_v1.0_scaffold00028.48, evm_27.TU.AmTr_v1.0_scaffold00028.52, evm_27.TU.AmTr_v1.0_scaffold00028.53, evm_27.TU.AmTr_v1.0_scaffold00028.54, evm_27.TU.AmTr_v1.0_scaffold00028.56, evm_27.TU.AmTr_v1.0_scaffold00028.57, evm_27.TU.AmTr_v1.0_scaffold00028.6, evm_27.TU.AmTr_v1.0_scaffold00028.60, evm_27.TU.AmTr_v1.0_scaffold00028.61, evm_27.TU.AmTr_v1.0_scaffold00028.62, evm_27.TU.AmTr_v1.0_scaffold00028.64, evm_27.TU.AmTr_v1.0_scaffold00028.65, evm_27.TU.AmTr_v1.0_scaffold00028.66, evm_27.TU.AmTr_v1.0_scaffold00028.67, evm_27.TU.AmTr_v1.0_scaffold00028.68, evm_27.TU.AmTr_v1.0_scaffold00028.74, evm_27.TU.AmTr_v1.0_scaffold00028.79, evm_27.TU.AmTr_v1.0_scaffold00028.80, evm_27.TU.AmTr_v1.0_scaffold00028.82, evm_27.TU.AmTr_v1.0_scaffold00028.84, evm_27.TU.AmTr_v1.0_scaffold00028.85,
evm_27.TU.AmTr_v1.0_scaffold00028.87, evm_27.TU.AmTr_v1.0_scaffold00028.90, evm_27.TU.AmTr_v1.0_scaffold00028.91, evm_27.TU.AmTr_v1.0_scaffold00028.93, evm_27.TU.AmTr_v1.0_scaffold00028.94, evm_27.TU.AmTr_v1.0_scaffold00028.96, evm_27.TU.AmTr_v1.0_scaffold00028.98, evm_27.TU.AmTr_v1.0_scaffold00029.1, evm_27.TU.AmTr_v1.0_scaffold00029.101, evm_27.TU.AmTr_v1.0_scaffold00029.102, evm_27.TU.AmTr_v1.0_scaffold00029.103, evm_27.TU.AmTr_v1.0_scaffold00029.107, evm_27.TU.AmTr_v1.0_scaffold00029.108, evm_27.TU.AmTr_v1.0_scaffold00029.113, evm_27.TU.AmTr_v1.0_scaffold00029.114, evm_27.TU.AmTr_v1.0_scaffold00029.115, evm_27.TU.AmTr_v1.0_scaffold00029.116, evm_27.TU.AmTr_v1.0_scaffold00029.118, evm_27.TU.AmTr_v1.0_scaffold00029.119, evm_27.TU.AmTr_v1.0_scaffold00029.12, evm_27.TU.AmTr_v1.0_scaffold00029.121, evm_27.TU.AmTr_v1.0_scaffold00029.128, evm_27.TU.AmTr_v1.0_scaffold00029.130, evm_27.TU.AmTr_v1.0_scaffold00029.131, evm_27.TU.AmTr_v1.0_scaffold00029.134,
evm_27.TU.AmTr_v1.0_scaffold00029.135, evm_27.TU.AmTr_v1.0_scaffold00029.136, evm_27.TU.AmTr_v1.0_scaffold00029.140, evm_27.TU.AmTr_v1.0_scaffold00029.144, evm_27.TU.AmTr_v1.0_scaffold00029.146, evm_27.TU.AmTr_v1.0_scaffold00029.147, evm_27.TU.AmTr_v1.0_scaffold00029.148, evm_27.TU.AmTr_v1.0_scaffold00029.152, evm_27.TU.AmTr_v1.0_scaffold00029.153, evm_27.TU.AmTr_v1.0_scaffold00029.155, evm_27.TU.AmTr_v1.0_scaffold00029.157, evm_27.TU.AmTr_v1.0_scaffold00029.16, evm_27.TU.AmTr_v1.0_scaffold00029.163, evm_27.TU.AmTr_v1.0_scaffold00029.166, evm_27.TU.AmTr_v1.0_scaffold00029.168, evm_27.TU.AmTr_v1.0_scaffold00029.169, evm_27.TU.AmTr_v1.0_scaffold00029.17, evm_27.TU.AmTr_v1.0_scaffold00029.171, evm_27.TU.AmTr_v1.0_scaffold00029.174, evm_27.TU.AmTr_v1.0_scaffold00029.176, evm_27.TU.AmTr_v1.0_scaffold00029.177, evm_27.TU.AmTr_v1.0_scaffold00029.178, evm_27.TU.AmTr_v1.0_scaffold00029.179, evm_27.TU.AmTr_v1.0_scaffold00029.18, evm_27.TU.AmTr_v1.0_scaffold00029.180,
evm_27.TU.AmTr_v1.0_scaffold00029.181, evm_27.TU.AmTr_v1.0_scaffold00029.183, evm_27.TU.AmTr_v1.0_scaffold00029.185, evm_27.TU.AmTr_v1.0_scaffold00029.188, evm_27.TU.AmTr_v1.0_scaffold00029.19, evm_27.TU.AmTr_v1.0_scaffold00029.190, evm_27.TU.AmTr_v1.0_scaffold00029.199, evm_27.TU.AmTr_v1.0_scaffold00029.20, evm_27.TU.AmTr_v1.0_scaffold00029.203, evm_27.TU.AmTr_v1.0_scaffold00029.204, evm_27.TU.AmTr_v1.0_scaffold00029.206, evm_27.TU.AmTr_v1.0_scaffold00029.210, evm_27.TU.AmTr_v1.0_scaffold00029.211, evm_27.TU.AmTr_v1.0_scaffold00029.216, evm_27.TU.AmTr_v1.0_scaffold00029.217, evm_27.TU.AmTr_v1.0_scaffold00029.219, evm_27.TU.AmTr_v1.0_scaffold00029.22, evm_27.TU.AmTr_v1.0_scaffold00029.220, evm_27.TU.AmTr_v1.0_scaffold00029.221, evm_27.TU.AmTr_v1.0_scaffold00029.223, evm_27.TU.AmTr_v1.0_scaffold00029.225, evm_27.TU.AmTr_v1.0_scaffold00029.226, evm_27.TU.AmTr_v1.0_scaffold00029.227, evm_27.TU.AmTr_v1.0_scaffold00029.228, evm_27.TU.AmTr_v1.0_scaffold00029.229,
evm_27.TU.AmTr_v1.0_scaffold00029.23, evm_27.TU.AmTr_v1.0_scaffold00029.230, evm_27.TU.AmTr_v1.0_scaffold00029.231, evm_27.TU.AmTr_v1.0_scaffold00029.232, evm_27.TU.AmTr_v1.0_scaffold00029.233, evm_27.TU.AmTr_v1.0_scaffold00029.234, evm_27.TU.AmTr_v1.0_scaffold00029.235, evm_27.TU.AmTr_v1.0_scaffold00029.238, evm_27.TU.AmTr_v1.0_scaffold00029.239, evm_27.TU.AmTr_v1.0_scaffold00029.240, evm_27.TU.AmTr_v1.0_scaffold00029.242, evm_27.TU.AmTr_v1.0_scaffold00029.243, evm_27.TU.AmTr_v1.0_scaffold00029.244, evm_27.TU.AmTr_v1.0_scaffold00029.245, evm_27.TU.AmTr_v1.0_scaffold00029.246, evm_27.TU.AmTr_v1.0_scaffold00029.247, evm_27.TU.AmTr_v1.0_scaffold00029.248, evm_27.TU.AmTr_v1.0_scaffold00029.249, evm_27.TU.AmTr_v1.0_scaffold00029.25, evm_27.TU.AmTr_v1.0_scaffold00029.250, evm_27.TU.AmTr_v1.0_scaffold00029.252, evm_27.TU.AmTr_v1.0_scaffold00029.253, evm_27.TU.AmTr_v1.0_scaffold00029.255, evm_27.TU.AmTr_v1.0_scaffold00029.256, evm_27.TU.AmTr_v1.0_scaffold00029.257,
evm_27.TU.AmTr_v1.0_scaffold00029.258, evm_27.TU.AmTr_v1.0_scaffold00029.259, evm_27.TU.AmTr_v1.0_scaffold00029.26, evm_27.TU.AmTr_v1.0_scaffold00029.264, evm_27.TU.AmTr_v1.0_scaffold00029.265, evm_27.TU.AmTr_v1.0_scaffold00029.270, evm_27.TU.AmTr_v1.0_scaffold00029.272, evm_27.TU.AmTr_v1.0_scaffold00029.273, evm_27.TU.AmTr_v1.0_scaffold00029.279, evm_27.TU.AmTr_v1.0_scaffold00029.282, evm_27.TU.AmTr_v1.0_scaffold00029.284, evm_27.TU.AmTr_v1.0_scaffold00029.285, evm_27.TU.AmTr_v1.0_scaffold00029.287, evm_27.TU.AmTr_v1.0_scaffold00029.292, evm_27.TU.AmTr_v1.0_scaffold00029.295, evm_27.TU.AmTr_v1.0_scaffold00029.296, evm_27.TU.AmTr_v1.0_scaffold00029.298, evm_27.TU.AmTr_v1.0_scaffold00029.3, evm_27.TU.AmTr_v1.0_scaffold00029.30, evm_27.TU.AmTr_v1.0_scaffold00029.301, evm_27.TU.AmTr_v1.0_scaffold00029.304, evm_27.TU.AmTr_v1.0_scaffold00029.306, evm_27.TU.AmTr_v1.0_scaffold00029.308, evm_27.TU.AmTr_v1.0_scaffold00029.309, evm_27.TU.AmTr_v1.0_scaffold00029.31,
evm_27.TU.AmTr_v1.0_scaffold00029.311, evm_27.TU.AmTr_v1.0_scaffold00029.314, evm_27.TU.AmTr_v1.0_scaffold00029.315, evm_27.TU.AmTr_v1.0_scaffold00029.317, evm_27.TU.AmTr_v1.0_scaffold00029.318, evm_27.TU.AmTr_v1.0_scaffold00029.32, evm_27.TU.AmTr_v1.0_scaffold00029.320, evm_27.TU.AmTr_v1.0_scaffold00029.323, evm_27.TU.AmTr_v1.0_scaffold00029.324, evm_27.TU.AmTr_v1.0_scaffold00029.325, evm_27.TU.AmTr_v1.0_scaffold00029.331, evm_27.TU.AmTr_v1.0_scaffold00029.338, evm_27.TU.AmTr_v1.0_scaffold00029.339, evm_27.TU.AmTr_v1.0_scaffold00029.34, evm_27.TU.AmTr_v1.0_scaffold00029.340, evm_27.TU.AmTr_v1.0_scaffold00029.342, evm_27.TU.AmTr_v1.0_scaffold00029.343, evm_27.TU.AmTr_v1.0_scaffold00029.346, evm_27.TU.AmTr_v1.0_scaffold00029.347, evm_27.TU.AmTr_v1.0_scaffold00029.349, evm_27.TU.AmTr_v1.0_scaffold00029.350, evm_27.TU.AmTr_v1.0_scaffold00029.351, evm_27.TU.AmTr_v1.0_scaffold00029.353, evm_27.TU.AmTr_v1.0_scaffold00029.355, evm_27.TU.AmTr_v1.0_scaffold00029.357,
evm_27.TU.AmTr_v1.0_scaffold00029.365, evm_27.TU.AmTr_v1.0_scaffold00029.367, evm_27.TU.AmTr_v1.0_scaffold00029.368, evm_27.TU.AmTr_v1.0_scaffold00029.37, evm_27.TU.AmTr_v1.0_scaffold00029.370, evm_27.TU.AmTr_v1.0_scaffold00029.371, evm_27.TU.AmTr_v1.0_scaffold00029.374, evm_27.TU.AmTr_v1.0_scaffold00029.375, evm_27.TU.AmTr_v1.0_scaffold00029.377, evm_27.TU.AmTr_v1.0_scaffold00029.378, evm_27.TU.AmTr_v1.0_scaffold00029.383, evm_27.TU.AmTr_v1.0_scaffold00029.387, evm_27.TU.AmTr_v1.0_scaffold00029.389, evm_27.TU.AmTr_v1.0_scaffold00029.390, evm_27.TU.AmTr_v1.0_scaffold00029.392, evm_27.TU.AmTr_v1.0_scaffold00029.394, evm_27.TU.AmTr_v1.0_scaffold00029.396, evm_27.TU.AmTr_v1.0_scaffold00029.397, evm_27.TU.AmTr_v1.0_scaffold00029.40, evm_27.TU.AmTr_v1.0_scaffold00029.401, evm_27.TU.AmTr_v1.0_scaffold00029.402, evm_27.TU.AmTr_v1.0_scaffold00029.403, evm_27.TU.AmTr_v1.0_scaffold00029.408, evm_27.TU.AmTr_v1.0_scaffold00029.41, evm_27.TU.AmTr_v1.0_scaffold00029.412,
evm_27.TU.AmTr_v1.0_scaffold00029.413, evm_27.TU.AmTr_v1.0_scaffold00029.414, evm_27.TU.AmTr_v1.0_scaffold00029.416, evm_27.TU.AmTr_v1.0_scaffold00029.418, evm_27.TU.AmTr_v1.0_scaffold00029.419, evm_27.TU.AmTr_v1.0_scaffold00029.42, evm_27.TU.AmTr_v1.0_scaffold00029.420, evm_27.TU.AmTr_v1.0_scaffold00029.422, evm_27.TU.AmTr_v1.0_scaffold00029.426, evm_27.TU.AmTr_v1.0_scaffold00029.427, evm_27.TU.AmTr_v1.0_scaffold00029.428, evm_27.TU.AmTr_v1.0_scaffold00029.429, evm_27.TU.AmTr_v1.0_scaffold00029.43, evm_27.TU.AmTr_v1.0_scaffold00029.430, evm_27.TU.AmTr_v1.0_scaffold00029.431, evm_27.TU.AmTr_v1.0_scaffold00029.433, evm_27.TU.AmTr_v1.0_scaffold00029.434, evm_27.TU.AmTr_v1.0_scaffold00029.435, evm_27.TU.AmTr_v1.0_scaffold00029.437, evm_27.TU.AmTr_v1.0_scaffold00029.438, evm_27.TU.AmTr_v1.0_scaffold00029.439, evm_27.TU.AmTr_v1.0_scaffold00029.441, evm_27.TU.AmTr_v1.0_scaffold00029.443, evm_27.TU.AmTr_v1.0_scaffold00029.446, evm_27.TU.AmTr_v1.0_scaffold00029.447,
evm_27.TU.AmTr_v1.0_scaffold00029.451, evm_27.TU.AmTr_v1.0_scaffold00029.46, evm_27.TU.AmTr_v1.0_scaffold00029.47, evm_27.TU.AmTr_v1.0_scaffold00029.51, evm_27.TU.AmTr_v1.0_scaffold00029.55, evm_27.TU.AmTr_v1.0_scaffold00029.57, evm_27.TU.AmTr_v1.0_scaffold00029.58, evm_27.TU.AmTr_v1.0_scaffold00029.59, evm_27.TU.AmTr_v1.0_scaffold00029.6, evm_27.TU.AmTr_v1.0_scaffold00029.60, evm_27.TU.AmTr_v1.0_scaffold00029.64, evm_27.TU.AmTr_v1.0_scaffold00029.65, evm_27.TU.AmTr_v1.0_scaffold00029.66, evm_27.TU.AmTr_v1.0_scaffold00029.69, evm_27.TU.AmTr_v1.0_scaffold00029.7, evm_27.TU.AmTr_v1.0_scaffold00029.72, evm_27.TU.AmTr_v1.0_scaffold00029.73, evm_27.TU.AmTr_v1.0_scaffold00029.74, evm_27.TU.AmTr_v1.0_scaffold00029.80, evm_27.TU.AmTr_v1.0_scaffold00029.82, evm_27.TU.AmTr_v1.0_scaffold00029.86, evm_27.TU.AmTr_v1.0_scaffold00029.87, evm_27.TU.AmTr_v1.0_scaffold00029.88, evm_27.TU.AmTr_v1.0_scaffold00029.9, evm_27.TU.AmTr_v1.0_scaffold00029.91,
evm_27.TU.AmTr_v1.0_scaffold00030.101, evm_27.TU.AmTr_v1.0_scaffold00030.105, evm_27.TU.AmTr_v1.0_scaffold00030.106, evm_27.TU.AmTr_v1.0_scaffold00030.108, evm_27.TU.AmTr_v1.0_scaffold00030.109, evm_27.TU.AmTr_v1.0_scaffold00030.110, evm_27.TU.AmTr_v1.0_scaffold00030.111, evm_27.TU.AmTr_v1.0_scaffold00030.114, evm_27.TU.AmTr_v1.0_scaffold00030.118, evm_27.TU.AmTr_v1.0_scaffold00030.12, evm_27.TU.AmTr_v1.0_scaffold00030.120, evm_27.TU.AmTr_v1.0_scaffold00030.123, evm_27.TU.AmTr_v1.0_scaffold00030.125, evm_27.TU.AmTr_v1.0_scaffold00030.126, evm_27.TU.AmTr_v1.0_scaffold00030.127, evm_27.TU.AmTr_v1.0_scaffold00030.135, evm_27.TU.AmTr_v1.0_scaffold00030.136, evm_27.TU.AmTr_v1.0_scaffold00030.145, evm_27.TU.AmTr_v1.0_scaffold00030.148, evm_27.TU.AmTr_v1.0_scaffold00030.15, evm_27.TU.AmTr_v1.0_scaffold00030.152, evm_27.TU.AmTr_v1.0_scaffold00030.155, evm_27.TU.AmTr_v1.0_scaffold00030.156, evm_27.TU.AmTr_v1.0_scaffold00030.157, evm_27.TU.AmTr_v1.0_scaffold00030.158,
evm_27.TU.AmTr_v1.0_scaffold00030.163, evm_27.TU.AmTr_v1.0_scaffold00030.166, evm_27.TU.AmTr_v1.0_scaffold00030.169, evm_27.TU.AmTr_v1.0_scaffold00030.170, evm_27.TU.AmTr_v1.0_scaffold00030.172, evm_27.TU.AmTr_v1.0_scaffold00030.173, evm_27.TU.AmTr_v1.0_scaffold00030.175, evm_27.TU.AmTr_v1.0_scaffold00030.180, evm_27.TU.AmTr_v1.0_scaffold00030.184, evm_27.TU.AmTr_v1.0_scaffold00030.186, evm_27.TU.AmTr_v1.0_scaffold00030.187, evm_27.TU.AmTr_v1.0_scaffold00030.192, evm_27.TU.AmTr_v1.0_scaffold00030.193, evm_27.TU.AmTr_v1.0_scaffold00030.195, evm_27.TU.AmTr_v1.0_scaffold00030.197, evm_27.TU.AmTr_v1.0_scaffold00030.200, evm_27.TU.AmTr_v1.0_scaffold00030.202, evm_27.TU.AmTr_v1.0_scaffold00030.203, evm_27.TU.AmTr_v1.0_scaffold00030.205, evm_27.TU.AmTr_v1.0_scaffold00030.210, evm_27.TU.AmTr_v1.0_scaffold00030.216, evm_27.TU.AmTr_v1.0_scaffold00030.219, evm_27.TU.AmTr_v1.0_scaffold00030.222, evm_27.TU.AmTr_v1.0_scaffold00030.227, evm_27.TU.AmTr_v1.0_scaffold00030.228,
evm_27.TU.AmTr_v1.0_scaffold00030.229, evm_27.TU.AmTr_v1.0_scaffold00030.23, evm_27.TU.AmTr_v1.0_scaffold00030.24, evm_27.TU.AmTr_v1.0_scaffold00030.26, evm_27.TU.AmTr_v1.0_scaffold00030.27, evm_27.TU.AmTr_v1.0_scaffold00030.28, evm_27.TU.AmTr_v1.0_scaffold00030.29, evm_27.TU.AmTr_v1.0_scaffold00030.30, evm_27.TU.AmTr_v1.0_scaffold00030.34, evm_27.TU.AmTr_v1.0_scaffold00030.35, evm_27.TU.AmTr_v1.0_scaffold00030.41, evm_27.TU.AmTr_v1.0_scaffold00030.43, evm_27.TU.AmTr_v1.0_scaffold00030.44, evm_27.TU.AmTr_v1.0_scaffold00030.45, evm_27.TU.AmTr_v1.0_scaffold00030.46, evm_27.TU.AmTr_v1.0_scaffold00030.50, evm_27.TU.AmTr_v1.0_scaffold00030.57, evm_27.TU.AmTr_v1.0_scaffold00030.58, evm_27.TU.AmTr_v1.0_scaffold00030.59, evm_27.TU.AmTr_v1.0_scaffold00030.60, evm_27.TU.AmTr_v1.0_scaffold00030.65, evm_27.TU.AmTr_v1.0_scaffold00030.66, evm_27.TU.AmTr_v1.0_scaffold00030.69, evm_27.TU.AmTr_v1.0_scaffold00030.71, evm_27.TU.AmTr_v1.0_scaffold00030.72,
evm_27.TU.AmTr_v1.0_scaffold00030.73, evm_27.TU.AmTr_v1.0_scaffold00030.74, evm_27.TU.AmTr_v1.0_scaffold00030.75, evm_27.TU.AmTr_v1.0_scaffold00030.78, evm_27.TU.AmTr_v1.0_scaffold00030.80, evm_27.TU.AmTr_v1.0_scaffold00030.81, evm_27.TU.AmTr_v1.0_scaffold00030.82, evm_27.TU.AmTr_v1.0_scaffold00030.84, evm_27.TU.AmTr_v1.0_scaffold00030.85, evm_27.TU.AmTr_v1.0_scaffold00030.86, evm_27.TU.AmTr_v1.0_scaffold00030.87, evm_27.TU.AmTr_v1.0_scaffold00030.88, evm_27.TU.AmTr_v1.0_scaffold00030.90, evm_27.TU.AmTr_v1.0_scaffold00030.93, evm_27.TU.AmTr_v1.0_scaffold00030.96, evm_27.TU.AmTr_v1.0_scaffold00030.97, evm_27.TU.AmTr_v1.0_scaffold00030.99, evm_27.TU.AmTr_v1.0_scaffold00031.10, evm_27.TU.AmTr_v1.0_scaffold00031.101, evm_27.TU.AmTr_v1.0_scaffold00031.103, evm_27.TU.AmTr_v1.0_scaffold00031.109, evm_27.TU.AmTr_v1.0_scaffold00031.110, evm_27.TU.AmTr_v1.0_scaffold00031.111, evm_27.TU.AmTr_v1.0_scaffold00031.112, evm_27.TU.AmTr_v1.0_scaffold00031.16,
evm_27.TU.AmTr_v1.0_scaffold00031.2, evm_27.TU.AmTr_v1.0_scaffold00031.24, evm_27.TU.AmTr_v1.0_scaffold00031.30, evm_27.TU.AmTr_v1.0_scaffold00031.31, evm_27.TU.AmTr_v1.0_scaffold00031.4, evm_27.TU.AmTr_v1.0_scaffold00031.41, evm_27.TU.AmTr_v1.0_scaffold00031.44, evm_27.TU.AmTr_v1.0_scaffold00031.46, evm_27.TU.AmTr_v1.0_scaffold00031.47, evm_27.TU.AmTr_v1.0_scaffold00031.52, evm_27.TU.AmTr_v1.0_scaffold00031.54, evm_27.TU.AmTr_v1.0_scaffold00031.55, evm_27.TU.AmTr_v1.0_scaffold00031.56, evm_27.TU.AmTr_v1.0_scaffold00031.57, evm_27.TU.AmTr_v1.0_scaffold00031.58, evm_27.TU.AmTr_v1.0_scaffold00031.60, evm_27.TU.AmTr_v1.0_scaffold00031.61, evm_27.TU.AmTr_v1.0_scaffold00031.65, evm_27.TU.AmTr_v1.0_scaffold00031.66, evm_27.TU.AmTr_v1.0_scaffold00031.68, evm_27.TU.AmTr_v1.0_scaffold00031.69, evm_27.TU.AmTr_v1.0_scaffold00031.71, evm_27.TU.AmTr_v1.0_scaffold00031.76, evm_27.TU.AmTr_v1.0_scaffold00031.78, evm_27.TU.AmTr_v1.0_scaffold00031.79,
evm_27.TU.AmTr_v1.0_scaffold00031.82, evm_27.TU.AmTr_v1.0_scaffold00031.83, evm_27.TU.AmTr_v1.0_scaffold00031.84, evm_27.TU.AmTr_v1.0_scaffold00031.9, evm_27.TU.AmTr_v1.0_scaffold00031.90, evm_27.TU.AmTr_v1.0_scaffold00031.93, evm_27.TU.AmTr_v1.0_scaffold00031.97, evm_27.TU.AmTr_v1.0_scaffold00031.98, evm_27.TU.AmTr_v1.0_scaffold00032.10, evm_27.TU.AmTr_v1.0_scaffold00032.100, evm_27.TU.AmTr_v1.0_scaffold00032.104, evm_27.TU.AmTr_v1.0_scaffold00032.105, evm_27.TU.AmTr_v1.0_scaffold00032.106, evm_27.TU.AmTr_v1.0_scaffold00032.107, evm_27.TU.AmTr_v1.0_scaffold00032.109, evm_27.TU.AmTr_v1.0_scaffold00032.11, evm_27.TU.AmTr_v1.0_scaffold00032.110, evm_27.TU.AmTr_v1.0_scaffold00032.111, evm_27.TU.AmTr_v1.0_scaffold00032.114, evm_27.TU.AmTr_v1.0_scaffold00032.117, evm_27.TU.AmTr_v1.0_scaffold00032.12, evm_27.TU.AmTr_v1.0_scaffold00032.123, evm_27.TU.AmTr_v1.0_scaffold00032.128, evm_27.TU.AmTr_v1.0_scaffold00032.135, evm_27.TU.AmTr_v1.0_scaffold00032.136,
evm_27.TU.AmTr_v1.0_scaffold00032.137, evm_27.TU.AmTr_v1.0_scaffold00032.139, evm_27.TU.AmTr_v1.0_scaffold00032.141, evm_27.TU.AmTr_v1.0_scaffold00032.142, evm_27.TU.AmTr_v1.0_scaffold00032.15, evm_27.TU.AmTr_v1.0_scaffold00032.151, evm_27.TU.AmTr_v1.0_scaffold00032.155, evm_27.TU.AmTr_v1.0_scaffold00032.156, evm_27.TU.AmTr_v1.0_scaffold00032.16, evm_27.TU.AmTr_v1.0_scaffold00032.161, evm_27.TU.AmTr_v1.0_scaffold00032.165, evm_27.TU.AmTr_v1.0_scaffold00032.167, evm_27.TU.AmTr_v1.0_scaffold00032.169, evm_27.TU.AmTr_v1.0_scaffold00032.170, evm_27.TU.AmTr_v1.0_scaffold00032.172, evm_27.TU.AmTr_v1.0_scaffold00032.173, evm_27.TU.AmTr_v1.0_scaffold00032.174, evm_27.TU.AmTr_v1.0_scaffold00032.177, evm_27.TU.AmTr_v1.0_scaffold00032.178, evm_27.TU.AmTr_v1.0_scaffold00032.179, evm_27.TU.AmTr_v1.0_scaffold00032.181, evm_27.TU.AmTr_v1.0_scaffold00032.183, evm_27.TU.AmTr_v1.0_scaffold00032.185, evm_27.TU.AmTr_v1.0_scaffold00032.19, evm_27.TU.AmTr_v1.0_scaffold00032.191,
evm_27.TU.AmTr_v1.0_scaffold00032.193, evm_27.TU.AmTr_v1.0_scaffold00032.197, evm_27.TU.AmTr_v1.0_scaffold00032.198, evm_27.TU.AmTr_v1.0_scaffold00032.2, evm_27.TU.AmTr_v1.0_scaffold00032.200, evm_27.TU.AmTr_v1.0_scaffold00032.202, evm_27.TU.AmTr_v1.0_scaffold00032.203, evm_27.TU.AmTr_v1.0_scaffold00032.204, evm_27.TU.AmTr_v1.0_scaffold00032.207, evm_27.TU.AmTr_v1.0_scaffold00032.208, evm_27.TU.AmTr_v1.0_scaffold00032.209, evm_27.TU.AmTr_v1.0_scaffold00032.217, evm_27.TU.AmTr_v1.0_scaffold00032.222, evm_27.TU.AmTr_v1.0_scaffold00032.225, evm_27.TU.AmTr_v1.0_scaffold00032.229, evm_27.TU.AmTr_v1.0_scaffold00032.230, evm_27.TU.AmTr_v1.0_scaffold00032.231, evm_27.TU.AmTr_v1.0_scaffold00032.235, evm_27.TU.AmTr_v1.0_scaffold00032.236, evm_27.TU.AmTr_v1.0_scaffold00032.242, evm_27.TU.AmTr_v1.0_scaffold00032.243, evm_27.TU.AmTr_v1.0_scaffold00032.244, evm_27.TU.AmTr_v1.0_scaffold00032.245, evm_27.TU.AmTr_v1.0_scaffold00032.246, evm_27.TU.AmTr_v1.0_scaffold00032.247,
evm_27.TU.AmTr_v1.0_scaffold00032.25, evm_27.TU.AmTr_v1.0_scaffold00032.251, evm_27.TU.AmTr_v1.0_scaffold00032.253, evm_27.TU.AmTr_v1.0_scaffold00032.254, evm_27.TU.AmTr_v1.0_scaffold00032.256, evm_27.TU.AmTr_v1.0_scaffold00032.257, evm_27.TU.AmTr_v1.0_scaffold00032.258, evm_27.TU.AmTr_v1.0_scaffold00032.259, evm_27.TU.AmTr_v1.0_scaffold00032.26, evm_27.TU.AmTr_v1.0_scaffold00032.260, evm_27.TU.AmTr_v1.0_scaffold00032.261, evm_27.TU.AmTr_v1.0_scaffold00032.263, evm_27.TU.AmTr_v1.0_scaffold00032.266, evm_27.TU.AmTr_v1.0_scaffold00032.269, evm_27.TU.AmTr_v1.0_scaffold00032.270, evm_27.TU.AmTr_v1.0_scaffold00032.273, evm_27.TU.AmTr_v1.0_scaffold00032.274, evm_27.TU.AmTr_v1.0_scaffold00032.277, evm_27.TU.AmTr_v1.0_scaffold00032.279, evm_27.TU.AmTr_v1.0_scaffold00032.280, evm_27.TU.AmTr_v1.0_scaffold00032.283, evm_27.TU.AmTr_v1.0_scaffold00032.286, evm_27.TU.AmTr_v1.0_scaffold00032.287, evm_27.TU.AmTr_v1.0_scaffold00032.29, evm_27.TU.AmTr_v1.0_scaffold00032.34,
evm_27.TU.AmTr_v1.0_scaffold00032.35, evm_27.TU.AmTr_v1.0_scaffold00032.36, evm_27.TU.AmTr_v1.0_scaffold00032.37, evm_27.TU.AmTr_v1.0_scaffold00032.38, evm_27.TU.AmTr_v1.0_scaffold00032.4, evm_27.TU.AmTr_v1.0_scaffold00032.41, evm_27.TU.AmTr_v1.0_scaffold00032.42, evm_27.TU.AmTr_v1.0_scaffold00032.43, evm_27.TU.AmTr_v1.0_scaffold00032.44, evm_27.TU.AmTr_v1.0_scaffold00032.45, evm_27.TU.AmTr_v1.0_scaffold00032.46, evm_27.TU.AmTr_v1.0_scaffold00032.47, evm_27.TU.AmTr_v1.0_scaffold00032.48, evm_27.TU.AmTr_v1.0_scaffold00032.49, evm_27.TU.AmTr_v1.0_scaffold00032.51, evm_27.TU.AmTr_v1.0_scaffold00032.52, evm_27.TU.AmTr_v1.0_scaffold00032.55, evm_27.TU.AmTr_v1.0_scaffold00032.57, evm_27.TU.AmTr_v1.0_scaffold00032.58, evm_27.TU.AmTr_v1.0_scaffold00032.59, evm_27.TU.AmTr_v1.0_scaffold00032.60, evm_27.TU.AmTr_v1.0_scaffold00032.62, evm_27.TU.AmTr_v1.0_scaffold00032.63, evm_27.TU.AmTr_v1.0_scaffold00032.64, evm_27.TU.AmTr_v1.0_scaffold00032.65,
evm_27.TU.AmTr_v1.0_scaffold00032.66, evm_27.TU.AmTr_v1.0_scaffold00032.7, evm_27.TU.AmTr_v1.0_scaffold00032.70, evm_27.TU.AmTr_v1.0_scaffold00032.71, evm_27.TU.AmTr_v1.0_scaffold00032.73, evm_27.TU.AmTr_v1.0_scaffold00032.76, evm_27.TU.AmTr_v1.0_scaffold00032.77, evm_27.TU.AmTr_v1.0_scaffold00032.8, evm_27.TU.AmTr_v1.0_scaffold00032.81, evm_27.TU.AmTr_v1.0_scaffold00032.82, evm_27.TU.AmTr_v1.0_scaffold00032.84, evm_27.TU.AmTr_v1.0_scaffold00032.85, evm_27.TU.AmTr_v1.0_scaffold00032.87, evm_27.TU.AmTr_v1.0_scaffold00032.9, evm_27.TU.AmTr_v1.0_scaffold00032.91, evm_27.TU.AmTr_v1.0_scaffold00032.92, evm_27.TU.AmTr_v1.0_scaffold00032.95, evm_27.TU.AmTr_v1.0_scaffold00032.97, evm_27.TU.AmTr_v1.0_scaffold00032.99, evm_27.TU.AmTr_v1.0_scaffold00033.10, evm_27.TU.AmTr_v1.0_scaffold00033.104, evm_27.TU.AmTr_v1.0_scaffold00033.106, evm_27.TU.AmTr_v1.0_scaffold00033.107, evm_27.TU.AmTr_v1.0_scaffold00033.11, evm_27.TU.AmTr_v1.0_scaffold00033.111,
evm_27.TU.AmTr_v1.0_scaffold00033.113, evm_27.TU.AmTr_v1.0_scaffold00033.116, evm_27.TU.AmTr_v1.0_scaffold00033.119, evm_27.TU.AmTr_v1.0_scaffold00033.12, evm_27.TU.AmTr_v1.0_scaffold00033.124, evm_27.TU.AmTr_v1.0_scaffold00033.127, evm_27.TU.AmTr_v1.0_scaffold00033.128, evm_27.TU.AmTr_v1.0_scaffold00033.129, evm_27.TU.AmTr_v1.0_scaffold00033.13, evm_27.TU.AmTr_v1.0_scaffold00033.135, evm_27.TU.AmTr_v1.0_scaffold00033.14, evm_27.TU.AmTr_v1.0_scaffold00033.149, evm_27.TU.AmTr_v1.0_scaffold00033.15, evm_27.TU.AmTr_v1.0_scaffold00033.155, evm_27.TU.AmTr_v1.0_scaffold00033.157, evm_27.TU.AmTr_v1.0_scaffold00033.159, evm_27.TU.AmTr_v1.0_scaffold00033.160, evm_27.TU.AmTr_v1.0_scaffold00033.161, evm_27.TU.AmTr_v1.0_scaffold00033.162, evm_27.TU.AmTr_v1.0_scaffold00033.163, evm_27.TU.AmTr_v1.0_scaffold00033.164, evm_27.TU.AmTr_v1.0_scaffold00033.17, evm_27.TU.AmTr_v1.0_scaffold00033.171, evm_27.TU.AmTr_v1.0_scaffold00033.173, evm_27.TU.AmTr_v1.0_scaffold00033.178,
evm_27.TU.AmTr_v1.0_scaffold00033.180, evm_27.TU.AmTr_v1.0_scaffold00033.183, evm_27.TU.AmTr_v1.0_scaffold00033.185, evm_27.TU.AmTr_v1.0_scaffold00033.186, evm_27.TU.AmTr_v1.0_scaffold00033.187, evm_27.TU.AmTr_v1.0_scaffold00033.188, evm_27.TU.AmTr_v1.0_scaffold00033.197, evm_27.TU.AmTr_v1.0_scaffold00033.198, evm_27.TU.AmTr_v1.0_scaffold00033.199, evm_27.TU.AmTr_v1.0_scaffold00033.202, evm_27.TU.AmTr_v1.0_scaffold00033.207, evm_27.TU.AmTr_v1.0_scaffold00033.208, evm_27.TU.AmTr_v1.0_scaffold00033.213, evm_27.TU.AmTr_v1.0_scaffold00033.217, evm_27.TU.AmTr_v1.0_scaffold00033.218, evm_27.TU.AmTr_v1.0_scaffold00033.22, evm_27.TU.AmTr_v1.0_scaffold00033.220, evm_27.TU.AmTr_v1.0_scaffold00033.222, evm_27.TU.AmTr_v1.0_scaffold00033.223, evm_27.TU.AmTr_v1.0_scaffold00033.225, evm_27.TU.AmTr_v1.0_scaffold00033.226, evm_27.TU.AmTr_v1.0_scaffold00033.233, evm_27.TU.AmTr_v1.0_scaffold00033.235, evm_27.TU.AmTr_v1.0_scaffold00033.236, evm_27.TU.AmTr_v1.0_scaffold00033.237,
evm_27.TU.AmTr_v1.0_scaffold00033.240, evm_27.TU.AmTr_v1.0_scaffold00033.241, evm_27.TU.AmTr_v1.0_scaffold00033.242, evm_27.TU.AmTr_v1.0_scaffold00033.244, evm_27.TU.AmTr_v1.0_scaffold00033.248, evm_27.TU.AmTr_v1.0_scaffold00033.250, evm_27.TU.AmTr_v1.0_scaffold00033.253, evm_27.TU.AmTr_v1.0_scaffold00033.255, evm_27.TU.AmTr_v1.0_scaffold00033.260, evm_27.TU.AmTr_v1.0_scaffold00033.267, evm_27.TU.AmTr_v1.0_scaffold00033.27, evm_27.TU.AmTr_v1.0_scaffold00033.29, evm_27.TU.AmTr_v1.0_scaffold00033.30, evm_27.TU.AmTr_v1.0_scaffold00033.31, evm_27.TU.AmTr_v1.0_scaffold00033.34, evm_27.TU.AmTr_v1.0_scaffold00033.35, evm_27.TU.AmTr_v1.0_scaffold00033.36, evm_27.TU.AmTr_v1.0_scaffold00033.38, evm_27.TU.AmTr_v1.0_scaffold00033.39, evm_27.TU.AmTr_v1.0_scaffold00033.40, evm_27.TU.AmTr_v1.0_scaffold00033.41, evm_27.TU.AmTr_v1.0_scaffold00033.42, evm_27.TU.AmTr_v1.0_scaffold00033.43, evm_27.TU.AmTr_v1.0_scaffold00033.44, evm_27.TU.AmTr_v1.0_scaffold00033.45
